CTP biosynthesis via de novo pathway in Herbidospora galbida

Class: Pyrimidine metabolism. Proteins placed by automatic annotation (unreviewed entries).

Sub-pathway: UDP from UMP (UMPK route)
Step 1 of 1: UMP kinase (EC 2.7.4.22). Genes: pyrH (FDA94_33285, A0A4U3LYC1)
  UMP + ATP = UDP + ADP [RHEA:24400]

Sub-pathway: CTP from UDP
Step 2 of 2: CTP synthase (glutamine hydrolyzing) (EC 6.3.4.2). Genes: pyrG (FDA94_23025, A0A4U3MD45)
  UTP + L-glutamine + ATP + H2O = CTP + L-glutamate + ADP + phosphate + 2 H(+) [RHEA:26426]
  UTP + NH4(+) + ATP = CTP + ADP + phosphate + 2 H(+) [RHEA:16597]
  L-glutamine + H2O = L-glutamate + NH4(+) [RHEA:15889]
